Ekhidna algicida To15

Carbohydrate-active enzymes of this genome, by CAZy family (locus or protein name [GenBank protein]).
Taxonomy ID: 3395267
Lineage: cellular organisms; Bacteria; Pseudomonadati; FCB group; Bacteroidota/Chlorobiota group; Bacteroidota; Cytophagia; Cytophagales; Reichenbachiellaceae; Ekhidna
Glycoside Hydrolases (GH) in 10 proteins; GlycosylTransferases (GT) in 41 proteins; Carbohydrate Esterases (CE) in 1 proteins; Carbohydrate-Binding Modules (CBM) in 4 proteins

GH3 (1): ACL8WY_09195 [XXP53678.1]
GH23 (1): ACL8WY_08070 [XXP56975.1]
GH23+CBM50+CBM50 (1): ACL8WY_12205 [XXP54265.1]
GH23+CBM50+CBM50+CBM50 (1): ACL8WY_14445 [XXP54700.1]
GH25 (1): ACL8WY_00755 [XXP55544.1]
GH32 (1): ACL8WY_17260 [XXP55244.1]
GH108 (1): ACL8WY_02095 [XXP55809.1]
GH113 (2): ACL8WY_14945 [XXP54800.1]; ACL8WY_12350 [XXP54293.1]
GH171 (1): ACL8WY_16655 [XXP55131.1]
GT1 (1): ACL8WY_13410 (fragment) [XXP54501.1]
GT2 (17): ACL8WY_09825 [XXP53799.1]; ACL8WY_00585 [XXP55510.1]; ACL8WY_13365 [XXP54492.1]; ACL8WY_02685 [XXP55924.1]; ACL8WY_16665 [XXP55133.1]; ACL8WY_00590 [XXP55511.1]; ACL8WY_09820 [XXP53798.1]; ACL8WY_02030 [XXP55796.1]; ACL8WY_05840 [XXP56543.1]; ACL8WY_01495 [XXP55691.1]; ACL8WY_17230 [XXP55238.1]; ACL8WY_11535 [XXP54134.1]; ACL8WY_14655 (fragment) [XXP54742.1]; ACL8WY_00610 (fragment) [XXP55515.1]; ACL8WY_05835 [XXP56542.1]; ACL8WY_06380 [XXP56643.1]; ACL8WY_06385 [XXP56644.1]
GT4 (10): ACL8WY_12785 [XXP54377.1]; ACL8WY_11575 [XXP54142.1]; ACL8WY_13375 [XXP54494.1]; ACL8WY_11565 [XXP54140.1]; ACL8WY_14660 [XXP54743.1]; ACL8WY_13295 [XXP54479.1]; ACL8WY_10300 [XXP53893.1]; ACL8WY_08210 (BshA) [XXP57003.1]; ACL8WY_06600 [XXP56687.1]; ACL8WY_07500 (fragment) [XXP56864.1]
GT5 (1): ACL8WY_07055 (fragment) [XXP56775.1]
GT9 (1): ACL8WY_06220 [XXP56611.1]
GT28 (1): ACL8WY_15450 (MurG) [XXP57116.1]
GT51 (2): ACL8WY_16570 (MtgA) [XXP55114.1]; ACL8WY_11250 [XXP54078.1]
GT56 (1): ACL8WY_04330 [XXP56244.1]
GT119 (2): ACL8WY_09000 (RodA) [XXP53639.1]; ACL8WY_15445 [XXP54899.1]
GTnc (5): ACL8WY_05240 [XXP56424.1]; ACL8WY_10900 [XXP54011.1]; ACL8WY_17030 [XXP55202.1]; ACL8WY_05460 [XXP56468.1]; ACL8WY_13360 [XXP54491.1]
CE14 (1): ACL8WY_17015 (Bshb1) [XXP55199.1]
CBM50+CBM50+CBM50 (1): ACL8WY_04535 [XXP56285.1]
CBMnc (1): ACL8WY_11670 [XXP54161.1]